# Ubiquinone and other terpenoid-quinone biosynthesis - Actomonas lomoniglobus
KEGG pathway slom00130
Organism: Actomonas lomoniglobus (Prokaryotes > Bacteria > Verrucomicrobiota > Actomonas)
Derived from the reference map by orthology, which does not show that the pathway is active here.
Class: Metabolism > Metabolism of cofactors and vitamins

Ubiquinone (UQ), also called coenzyme Q, and plastoquinone (PQ) are electron carriers in oxidative phosphorylation and photosynthesis, respectively. The quinoid nucleus of ubiquinone is derived from the shikimate pathway; 4-hydroxybenzoate is directly formed from chorismate in bacteria, while it can be formed from either chorismate or tyrosine in yeast. The following biosynthesis of terpenoid moiety involves reactions of prenylation, decarboxylation, and three hydroxylations alternating with three methylations. The order of these reactions are somewhat different between bacteria and yeast. Phylloquinone (vitamin K1), menaquinone (vitamin K2), and tocopherol (vitamin E) are fat-soluble vitamins. Phylloquinone is a compound present in all photosynthetic plants serving as a cofactor for photosystem I-mediated electron transport. Menaquinone is an obligatory component of the electron-transfer pathway in bacteria.

Menaquinone biosynthesis, chorismate (+ polyprenyl-PP) => menaquinol (module M00116, partly present):
Step 1: Chorismate <=> Isochorismate (R01717, EC 5.4.4.2). Catalysed by menaquinone-specific isochorismate synthase: PXH66_09380.
Step 2: Isochorismate => 2-Succinyl-5-enolpyruvyl-6-hydroxy-3-cyclohexene-1-carboxylate. Isochorismate + 2-Oxoglutarate <=> 2-Succinyl-5-enolpyruvyl-6-hydroxy-3-cyclohexene-1-carboxylate + CO2 (R08165, EC 2.2.1.9). Catalysed by 2-succinyl-5-enolpyruvyl-6-hydroxy-3-cyclohexene-1-carboxylate synthase: menD (PXH66_09375).
Step 3: 2-Succinyl-5-enolpyruvyl-6-hydroxy-3-cyclohexene-1-carboxylate => (1R,6R)-6-Hydroxy-2-succinylcyclohexa-2,4-diene-1-carboxylate. Reaction R08166. No gene is listed for this step.
Step 4: (1R,6R)-6-Hydroxy-2-succinylcyclohexa-2,4-diene-1-carboxylate => 2-Succinylbenzoate. 2-Succinylbenzoate + H2O <=> (1R,6R)-6-Hydroxy-2-succinylcyclohexa-2,4-diene-1-carboxylate (R04031, EC 4.2.1.113). Catalysed by o-succinylbenzoate synthase: PXH66_05645.
Step 5: 2-Succinylbenzoate => 2-Succinylbenzoyl-CoA. ATP + 2-Succinylbenzoate + CoA <=> AMP + Diphosphate + 2-Succinylbenzoyl-CoA (R04030, EC 6.2.1.26). Catalysed by o-succinylbenzoate---CoA ligase: PXH66_05650.
Step 6: 2-Succinylbenzoyl-CoA <=> 1,4-Dihydroxy-2-naphthoyl-CoA. 2-Succinylbenzoyl-CoA <=> 1,4-Dihydroxy-2-naphthoyl-CoA + H2O (R07263, EC 4.1.3.36). Catalysed by naphthoate synthase: menB (PXH66_09355).
Step 7: 1,4-Dihydroxy-2-naphthoyl-CoA => 1,4-Dihydroxy-2-naphthoate. 1,4-Dihydroxy-2-naphthoyl-CoA + H2O <=> 1,4-Dihydroxy-2-naphthoate + CoA (R07262, EC 3.1.2.28). Catalysed by 1,4-dihydroxy-2-naphthoyl-CoA hydrolase: PXH66_05655.
Step 8: 1,4-Dihydroxy-2-naphthoate + all-trans-Polyprenyl diphosphate => Demethylmenaquinol. all-trans-Polyprenyl diphosphate + 1,4-Dihydroxy-2-naphthoate <=> Demethylmenaquinol + Diphosphate + CO2 (R10757, EC 2.5.1.74). Catalysed by 1,4-dihydroxy-2-naphthoate polyprenyltransferase: PXH66_10020.
Step 9: Demethylmenaquinol => Menaquinol. Demethylmenaquinol + S-Adenosyl-L-methionine <=> Menaquinol + S-Adenosyl-L-homocysteine (R09736, EC 2.1.1.163). Catalysed by demethylmenaquinone methyltransferase / 2-methoxy-6-polyprenyl-1,4-benzoquinol methylase: ubiE (PXH66_06505).

Further reactions:
2-Methoxy-6-all-trans-polyprenyl-1,4-benzoquinol => 5-Methoxy-2-methyl-3-(all-trans-polyprenyl)benzene-1,4-diol. S-Adenosyl-L-methionine + 2-Methoxy-6-all-trans-polyprenyl-1,4-benzoquinol <=> S-Adenosyl-L-homocysteine + 5-Methoxy-2-methyl-3-(all-trans-polyprenyl)benzene-1,4-diol (R09737, EC 2.1.1.201). Catalysed by demethylmenaquinone methyltransferase / 2-methoxy-6-polyprenyl-1,4-benzoquinol methylase: ubiE.
2-Polyprenyl-6-methoxy-1,4-benzoquinone + S-Adenosyl-L-methionine <=> 2-Polyprenyl-3-methyl-6-methoxy-1,4-benzoquinone + S-Adenosyl-L-homocysteine (R08774). Catalysed by demethylmenaquinone methyltransferase / 2-methoxy-6-polyprenyl-1,4-benzoquinol methylase: ubiE.
